Coenzyme A biosynthesis in Schaalia odontolytica

Class: Cofactor biosynthesis. Proteins placed by automatic annotation (unreviewed entries).

Sub-pathway: CoA from (R)-pantothenate
Step 1 of 5: pantothenate kinase (EC 2.7.1.33). Genes: coaA (APY09_00825, A0A0V8S0D8), coaA (NCTC9935_01292, A0A2X0VPA4)
  (R)-pantothenate + ATP = (R)-4'-phosphopantothenate + ADP + H(+) [RHEA:16373]
Step 3 of 5: phosphopantothenoylcysteine decarboxylase (EC 4.1.1.36); phosphopantothenate--cysteine ligase (CTP) (EC 6.3.2.5). Genes: coaBC (APY09_07725, A0A0V8RQE8), coaBC (NCTC9935_01773, A0A2X0VFI0)
  N-[(R)-4-phosphopantothenoyl]-L-cysteine + H(+) = (R)-4'-phosphopantetheine + CO2 [RHEA:16793]
  (R)-4'-phosphopantothenate + L-cysteine + CTP = N-[(R)-4-phosphopantothenoyl]-L-cysteine + CMP + diphosphate + H(+) [RHEA:19397]
Step 4 of 5: pantetheine-phosphate adenylyltransferase (EC 2.7.7.3). Genes: coaD (APY09_08810, A0A0V8RR18), coaD (NCTC9935_01521, A0A2X0VPZ6)
  (R)-4'-phosphopantetheine + ATP + H(+) = 3'-dephospho-CoA + diphosphate [RHEA:19801]
Step 5 of 5: dephospho-CoA kinase (EC 2.7.1.24). Genes: coaE (APY09_08035, A0A0V8RRD2), coaE (NCTC9935_02070, A0A2X0VGA4)
  3'-dephospho-CoA + ATP = ADP + CoA + H(+) [RHEA:18245]
